Chorismate biosynthesis in Micromonospora nigra

Class: Metabolic intermediate biosynthesis. Proteins placed by automatic annotation (unreviewed entries).

Sub-pathway: chorismate from D-erythrose 4-phosphate and phosphoenolpyruvate
Step 1 of 7: 3-deoxy-7-phosphoheptulonate synthase (EC 2.5.1.54). Genes: GA0070616_0952 (A0A1C6RGB0), GA0070616_1462 (A0A1C6RM50), GA0070616_2369 (A0A1C6RWY7)
  D-erythrose 4-phosphate + phosphoenolpyruvate + H2O = 7-phospho-2-dehydro-3-deoxy-D-arabino-heptonate + phosphate [RHEA:14717]
Step 2 of 7: 3-dehydroquinate synthase (EC 4.2.3.4). Genes: aroB (GA0070616_4799, A0A1C6SXC8)
  7-phospho-2-dehydro-3-deoxy-D-arabino-heptonate = 3-dehydroquinate + phosphate [RHEA:21968]
Step 3 of 7: 3-dehydroquinate dehydratase (EC 4.2.1.10). Genes: aroQ (GA0070616_0369, A0A1C6RAN0), aroQ (GA0070616_4800, A0A1C6SWQ8)
  3-dehydroquinate = 3-dehydroshikimate + H2O [RHEA:21096]
Step 5 of 7: shikimate kinase (EC 2.7.1.71). Genes: aroK (GA0070616_4796, A0A1C6SWW0)
  shikimate + ATP = 3-phosphoshikimate + ADP + H(+) [RHEA:13121]
Step 6 of 7: 3-phosphoshikimate 1-carboxyvinyltransferase (EC 2.5.1.19). Genes: aroA (GA0070616_1647, A0A1C6RPB8)
  3-phosphoshikimate + phosphoenolpyruvate = 5-O-(1-carboxyvinyl)-3-phosphoshikimate + phosphate [RHEA:21256]
Step 7 of 7: chorismate synthase (EC 4.2.3.5). Genes: aroC (GA0070616_4795, A0A1C6SWP1)
  5-O-(1-carboxyvinyl)-3-phosphoshikimate = chorismate + phosphate [RHEA:21020]
